lamc1
Organism: Xenopus tropicalis
Protein name: Laminin subunit gamma-1

Receptors in cell-cell communication lists:
- dag1: listed by ConnectomeDB2025; inferred from the human pair; PMID 16709410
- itga3: listed by ConnectomeDB2025; inferred from the human pair; PMID 9624186
- itga6: listed by ConnectomeDB2025; inferred from the human pair; PMID 10585296, 16413178, 7699012
- itga7: listed by ConnectomeDB2025; inferred from the human pair; PMID 11278916, 16413178
- itgb1: listed by ConnectomeDB2025; inferred from the human pair; PMID 10585296, 11278916, 16413178, 9624186
- itgb4: listed by ConnectomeDB2025; inferred from the human pair; PMID 7699012
- ptprf: listed by ConnectomeDB2025; inferred from the human pair; PMID 9647658